Selenocysteinyl-tRNA(Sec) biosynthesis in Streptomyces noursei

Class: Aminoacyl-tRNA biosynthesis. Proteins placed by automatic annotation (unreviewed entries).

Sub-pathway: L-seryl-tRNA(Sec) from L-serine and tRNA(Sec)
Step 1 of 1: serine--tRNA ligase (EC 6.1.1.11). Genes: serS (AOB60_40675, A0A2N8P5U6)
  tRNA(Ser) + L-serine + ATP = L-seryl-tRNA(Ser) + AMP + diphosphate + H(+) [RHEA:12292]
  tRNA(Sec) + L-serine + ATP = L-seryl-tRNA(Sec) + AMP + diphosphate + H(+) [RHEA:42580]
